Propanoate metabolism - Roseobacter litoralis
KEGG pathway rli00640
Organism: Roseobacter litoralis (Prokaryotes > Bacteria > Alphaproteobacteria > Roseobacter)
Derived from the reference map by orthology, which does not show that the pathway is active here.
Class: Metabolism > Carbohydrate metabolism

Propanoyl-CoA metabolism, propanoyl-CoA => succinyl-CoA (module M00741, complete in this genome)
1) Propanoyl-CoA => (S)-Methylmalonyl-CoA. ATP + Propanoyl-CoA + HCO3- <=> ADP + Orthophosphate + (S)-Methylmalonyl-CoA (R01859, EC 6.4.1.3). Catalysed by propionyl-CoA carboxylase alpha subunit: accC2 (RLO149_c011790); propionyl-CoA carboxylase beta subunit: pccB (RLO149_c011750).
2) (S)-Methylmalonyl-CoA <=> (R)-Methylmalonyl-CoA. (R)-Methylmalonyl-CoA <=> (S)-Methylmalonyl-CoA (R02765, EC 5.1.99.1). Catalysed by methylmalonyl-CoA/ethylmalonyl-CoA epimerase: mcee (RLO149_c035990).
3) (R)-Methylmalonyl-CoA <=> Succinyl-CoA (R00833, EC 5.4.99.2). Catalysed by methylmalonyl-CoA mutase: mutB1 (RLO149_c011820).

Further reactions
* Propenoyl-CoA <=> 3-Hydroxypropionyl-CoA. 3-Hydroxypropionyl-CoA <=> Propenoyl-CoA + H2O (R03045, EC 4.2.1.17). Catalysed by 3-hydroxyacyl-CoA dehydrogenase / enoyl-CoA hydratase / 3-hydroxybutyryl-CoA epimerase: fadJ (RLO149_c004640).
* 3-Oxopropanoate => Acetyl-CoA. 3-Oxopropanoate + CoA + NAD+ <=> Acetyl-CoA + CO2 + NADH + H+ (R00705, EC 1.2.1.18, 1.2.1.27). Catalysed by malonate-semialdehyde dehydrogenase (acetylating) / methylmalonate-semialdehyde dehydrogenase: mmsA (RLO149_c014400).
* 3-Oxopropanoate => Acetyl-CoA. 3-Oxopropanoate + CoA + NADP+ <=> Acetyl-CoA + CO2 + NADPH + H+ (R00706, EC 1.2.1.18). Catalysed by malonate-semialdehyde dehydrogenase (acetylating) / methylmalonate-semialdehyde dehydrogenase: mmsA.
* Propanoyl-CoA <=> Propionyladenylate. Propionyladenylate + CoA <=> AMP + Propanoyl-CoA (R00926, EC 6.2.1.1, 6.2.1.17). Catalysed by acetyl-CoA synthetase: acsA1 (RLO149_c003120), acsA2 (RLO149_c021660); propionyl-CoA synthetase: prpE (RLO149_c004510).
* Propionyladenylate <=> Propanoate. ATP + Propanoate <=> Diphosphate + Propionyladenylate (R01354, EC 6.2.1.1, 6.2.1.17). Catalysed by acetyl-CoA synthetase: acsA1, acsA2; propionyl-CoA synthetase: prpE.
* Propanoyl phosphate <=> Propanoyl-CoA. Propanoyl-CoA + Orthophosphate <=> Propanoyl phosphate + CoA (R00921, EC 2.3.1.8). Catalysed by phosphate acetyltransferase: pta2 (RLO149_c001850), pta (RLO149_c007880).
* Thiamin diphosphate + 2-Oxobutanoate => 2-(alpha-Hydroxypropyl)thiamine diphosphate. 2-Oxobutanoate + Thiamin diphosphate <=> 2-(alpha-Hydroxypropyl)thiamine diphosphate + CO2 (R10996, EC 1.2.4.4). Catalysed by 2-oxoisovalerate dehydrogenase E1 component: RLO149_c015130.
* 2-(alpha-Hydroxypropyl)thiamine diphosphate + Enzyme N6-(lipoyl)lysine <=> Enzyme N6-(S-propyldihydrolipoyl)lysine + Thiamin diphosphate (R10997, EC 1.2.4.4). Catalysed by 2-oxoisovalerate dehydrogenase E1 component: RLO149_c015130.
* Enzyme N6-(dihydrolipoyl)lysine => Enzyme N6-(lipoyl)lysine. Enzyme N6-(dihydrolipoyl)lysine + NAD+ <=> Enzyme N6-(lipoyl)lysine + NADH + H+ (R07618, EC 1.8.1.4). Catalysed by dihydrolipoyl dehydrogenase: RLO149_c007920, lpd1 (RLO149_c014350), lpd2 (RLO149_c031040).
* Propanoate <=> Propanoyl-CoA. Acetyl-CoA + Propanoate <=> Acetate + Propanoyl-CoA (R00928, EC 2.8.3.1). Catalysed by propionate CoA-transferase: pct (RLO149_c008140), RLO149_c040960.
* Propanoate <=> Propanoyl phosphate. ATP + Propanoate <=> ADP + Propanoyl phosphate (R01353, EC 2.7.2.1). Catalysed by acetate kinase: ackA (RLO149_c006140).
* Propenoyl-CoA => Propanoyl-CoA. Propanoyl-CoA + NADP+ <=> Propenoyl-CoA + NADPH + H+ (R00919, EC 1.3.1.-). Catalysed by acrylyl-CoA reductase (NADPH): RLO149_c022340.
* Acetyl-CoA => Malonyl-CoA. ATP + Acetyl-CoA + HCO3- <=> ADP + Orthophosphate + Malonyl-CoA (R00742, EC 6.4.1.2). Catalysed by acetyl-CoA carboxylase, biotin carboxylase subunit: accC1 (RLO149_c015900); acetyl-CoA carboxylase carboxyl transferase subunit alpha: accA (RLO149_c002040); acetyl-CoA carboxylase carboxyl transferase subunit beta: accD (RLO149_c042570); acetyl-CoA carboxylase biotin carboxyl carrier protein: RLO149_c015910.
* Malonyl-CoA => Acetyl-CoA. Malonyl-CoA <=> Acetyl-CoA + CO2 (R00233, EC 4.1.1.9). Catalysed by malonyl-CoA decarboxylase: RLO149_c007280.
* (S)-Methylmalonate semialdehyde => Propanoyl-CoA. (S)-Methylmalonate semialdehyde + CoA + NAD+ <=> Propanoyl-CoA + CO2 + NADH + H+ (R00935, EC 1.2.1.27). Catalysed by malonate-semialdehyde dehydrogenase (acetylating) / methylmalonate-semialdehyde dehydrogenase: mmsA.
* Succinate <=> Succinyl-CoA. ATP + Succinate + CoA <=> ADP + Orthophosphate + Succinyl-CoA (R00405, EC 6.2.1.5). Catalysed by succinyl-CoA synthetase alpha subunit: sucD (RLO149_c030970); succinyl-CoA synthetase beta subunit: sucC (RLO149_c030930).
* (S)-Lactate <=> Lactoyl-CoA. Lactoyl-CoA + Propanoate <=> (S)-Lactate + Propanoyl-CoA (R01449, EC 2.8.3.1). Catalysed by propionate CoA-transferase: pct, RLO149_c040960.

Modules complete in this genome
* Propanoyl-CoA metabolism, propanoyl-CoA => succinyl-CoA (M00741)
